Organism: Isoptericola dokdonensis DS-3. Proteins placed by automatic annotation (unreviewed entries).

Member: assimilatory sulfite reductase (ferredoxin) (EC 1.8.7.1). Genes: nasD_1 (I598_0001, A0A168E415)
  hydrogen sulfide + 6 oxidized [2Fe-2S]-[ferredoxin] + 3 H2O = sulfite + 6 reduced [2Fe-2S]-[ferredoxin] + 7 H(+) [RHEA:23132]

Pathway: nitrate reduction (assimilation) (nitrogen metabolism) in Isoptericola dokdonensis DS-3.
